# Carbon fixation in photosynthetic organisms - Paracoccus alcaliphilus
KEGG pathway palp00710
Organism: Paracoccus alcaliphilus (Prokaryotes > Bacteria > Alphaproteobacteria > Paracoccus)
Derived from the reference map by orthology, which does not show that the pathway is active here.
Class: Metabolism > Energy metabolism

[Reductive pentose phosphate cycle (Calvin cycle) (module M00165, complete in this genome)]
1) CO2 + D-Ribulose 1,5-bisphosphate => 3-Phospho-D-glycerate. D-Ribulose 1,5-bisphosphate + CO2 + H2O <=> 2 3-Phospho-D-glycerate (R00024, EC 4.1.1.39). Catalysed by ribulose-bisphosphate carboxylase large chain: JHW40_05230; ribulose-bisphosphate carboxylase small chain: JHW40_05225.
2) 3-Phospho-D-glycerate => 3-Phospho-D-glyceroyl phosphate. ATP + 3-Phospho-D-glycerate <=> ADP + 3-Phospho-D-glyceroyl phosphate (R01512, EC 2.7.2.3). Catalysed by phosphoglycerate kinase: JHW40_13395.
3) 3-Phospho-D-glyceroyl phosphate => D-Glyceraldehyde 3-phosphate. D-Glyceraldehyde 3-phosphate + Orthophosphate + NAD+ <=> 3-Phospho-D-glyceroyl phosphate + NADH + H+ (R01061, EC 1.2.1.12). Catalysed by glyceraldehyde 3-phosphate dehydrogenase (phosphorylating): gap (JHW40_15725).
4) D-Glyceraldehyde 3-phosphate <=> Glycerone phosphate (R01015, EC 5.3.1.1). Catalysed by triosephosphate isomerase (TIM): JHW40_13430.
5) D-Glyceraldehyde 3-phosphate + Glycerone phosphate => D-Fructose 1,6-bisphosphate. D-Fructose 1,6-bisphosphate <=> Glycerone phosphate + D-Glyceraldehyde 3-phosphate (R01068, EC 4.1.2.13). Catalysed by fructose-bisphosphate aldolase, class II: JHW40_05235; fructose-bisphosphate aldolase, class I: JHW40_13405.
6) D-Fructose 1,6-bisphosphate => D-Fructose 6-phosphate. D-Fructose 1,6-bisphosphate + H2O <=> D-Fructose 6-phosphate + Orthophosphate (R00762, EC 3.1.3.11). Catalysed by fructose-1,6-bisphosphatase I: JHW40_05250; fructose-1,6-bisphosphatase II / sedoheptulose-1,7-bisphosphatase: glpX (JHW40_08975).
7) D-Fructose 6-phosphate + D-Glyceraldehyde 3-phosphate <=> D-Erythrose 4-phosphate + D-Xylulose 5-phosphate (R01067, EC 2.2.1.1). Catalysed by transketolase: tkt (JHW40_05240), tkt (JHW40_15030).
8) D-Erythrose 4-phosphate + Glycerone phosphate => Sedoheptulose 1,7-bisphosphate. Sedoheptulose 1,7-bisphosphate <=> Glycerone phosphate + D-Erythrose 4-phosphate (R01829, EC 4.1.2.13). Catalysed by fructose-bisphosphate aldolase, class II: JHW40_05235; fructose-bisphosphate aldolase, class I: JHW40_13405.
9) From the product of step 7: D-Erythrose 4-phosphate + D-Fructose 6-phosphate => Sedoheptulose 7-phosphate + D-Glyceraldehyde 3-phosphate. Sedoheptulose 7-phosphate + D-Glyceraldehyde 3-phosphate <=> D-Erythrose 4-phosphate + D-Fructose 6-phosphate (R08575, EC 2.2.1.2). Catalysed by transaldolase: fsa (JHW40_06945).
10) From the product of step 8: Sedoheptulose 1,7-bisphosphate => Sedoheptulose 7-phosphate. Sedoheptulose 1,7-bisphosphate + H2O <=> Sedoheptulose 7-phosphate + Orthophosphate (R01845, EC 3.1.3.11, 3.1.3.37). Catalysed by fructose-1,6-bisphosphatase II / sedoheptulose-1,7-bisphosphatase: glpX.
11) Sedoheptulose 7-phosphate + D-Glyceraldehyde 3-phosphate <=> D-Ribose 5-phosphate + D-Xylulose 5-phosphate (R01641, EC 2.2.1.1). Catalysed by transketolase: tkt.
12) D-Ribose 5-phosphate <=> D-Ribulose 5-phosphate (R01056, EC 5.3.1.6). Catalysed by ribose 5-phosphate isomerase A: rpiA (JHW40_09900); ribose 5-phosphate isomerase B: rpiB (JHW40_23420).
13) From the product of step 11: D-Xylulose 5-phosphate => D-Ribulose 5-phosphate. D-Ribulose 5-phosphate <=> D-Xylulose 5-phosphate (R01529, EC 5.1.3.1). Catalysed by ribulose-phosphate 3-epimerase: JHW40_05215.
14) D-Ribulose 5-phosphate => D-Ribulose 1,5-bisphosphate. ATP + D-Ribulose 5-phosphate <=> ADP + D-Ribulose 1,5-bisphosphate (R01523, EC 2.7.1.19). Catalysed by phosphoribulokinase: JHW40_05245.

[CAM (Crassulacean acid metabolism), light (module M00169, complete in this genome)]
1) (S)-Malate <=> Pyruvate + CO2. (S)-Malate + NADP+ <=> Pyruvate + CO2 + NADPH + H+ (R00216, EC 1.1.1.40). Catalysed by malate dehydrogenase (oxaloacetate-decarboxylating)(NADP+): JHW40_04505, JHW40_10100.
2) Pyruvate => Phosphoenolpyruvate. ATP + Pyruvate + Orthophosphate <=> AMP + Phosphoenolpyruvate + Diphosphate (R00206, EC 2.7.9.1). Catalysed by pyruvate, orthophosphate dikinase: JHW40_13380.

[Further reactions]
Oxaloacetate => (S)-Malate. (S)-Malate + NAD+ <=> Oxaloacetate + NADH + H+ (R00342, EC 1.1.1.37). Catalysed by malate dehydrogenase: mdh (JHW40_16610).
Oxaloacetate => Phosphoenolpyruvate. ATP + Oxaloacetate <=> ADP + Phosphoenolpyruvate + CO2 (R00341, EC 4.1.1.49). Catalysed by phosphoenolpyruvate carboxykinase (ATP): JHW40_16385.

[Modules complete in this genome]
Reductive pentose phosphate cycle (Calvin cycle) (M00165)
CAM (Crassulacean acid metabolism), light (M00169)
